L-ascorbate biosynthesis VII (plants, D-galacturonate pathway)

Organism: Cicer arietinum ICC4958
Source: Carietinum_icc4958Cyc enzyme list, placed on PMN pathways by enzyme name (computationally predicted pathway/genome database)

Reaction steps:
1. D-galactopyranuronate <=> aldehydo-D-galacturonate (RXN-14753; spontaneous)
2. aldehydo-D-galacturonate + NADPH + H+ => L-galactonate + NADP+ (EC 1.1.1.365; RXN-11151)
   no enzyme is linked to this step in the database
3. L-galactonate + H+ <=> L-galactono-1,4-lactone + H2O (EC 3.1.1; RXN-11152; location: cytosol, periplasm (sensu Gram-negative Bacteria))
   no enzyme is linked to this step in the database
4. 2 oxidized c-type cytochrome + L-galactono-1,4-lactone => L-ascorbate + 2 reduced c-type cytochrome + 3 H+ (EC 1.3.2.3; GALACTONOLACTONE-DEHYDROGENASE-RXN)
   enzyme: L-galactono-1,4-lactone dehydrogenase, encoded by Ca_11592

Genes (1): Ca_11592

Identifier: PWY-8143
Pathway class: Ascorbate Biosynthesis
Expected taxonomic range: Viridiplantae
References: PMID 18460785, 9620799, 12954627, 14976233, 14466265, 13363799, 10517845, 12524550, 20691085, 21984649

Summary (from the reference record of this pathway):
General Background L-ascorbate (ascorbic acid, vitamin C) is a reducing agent and antioxidant biosynthesized by plants, eukaryotic algae, some bacteria and many, but not all vertebrates.L-ascorbate is an essential vitamin in the diet of humans, non-human primates and certain other vertebrates that cannot biosynthesize it. These species rely on mechanisms for efficient uptake and recycling of this vitamin (see pathway ascorbate recycling (cytosolic)). A deficiency of vitamin C leads to the disorder scurvy. L-ascorbate is used in the pharmaceutical industry for the production of vitamin supplements, cosmetics and therapeutic preparations. It is also used in the food, beverage and animal feed industries. Reviewed in [PMID 16516325, 17222174]. In photosynthesizing plants and eukaryotic algae L-ascorbate has roles in metabolism, electron transport, the cell cycle and responses to pathogens and abiotic stress. When coupled with its redox system, the ascorbate/glutathione cycle, L-ascorbate can effectively regulate cellular hydrogen peroxide levels (see pathway ascorbate glutathione cycle) [PMID 18460785]. Interestingly, Cyanobacteriota do not possess any of the known enzymes for ascorbate biosynthesis, and minimize photo-oxidative stress using alternative mechanisms, such as peroxiredoxins, catalases and glutathione peroxidases, suggesting that the use of ascorbate evolved after the endosymbiotic acquisition of a cyanobacterial ancestor by a non-photosynthetic eukaryote [PMID 23109712, 25768426]. Ascorbate Biosynthesis in Plants Four different pathways for the biosynthesis of L-ascorbate have been described in plants. • The first plant pathway was suggested in 1998 by Wheeler et al [PMID 9620799]. The pathway starts from GDP-α-D-mannose and proceeds via the key intermediates L-galactopyranose and L-galactono-1,4-lactone (see L-ascorbate biosynthesis I (L-galactose pathway)). • A second pathway, known as the L-gulose pathway, also starts with GDP-α-D-mannose. However, that pathway proceeds via the key intermediates L-gulopyranose and L-gulono-1,4-lactone [PMID 12954627] (see L-ascorbate biosynthesis II (plants, L-gulose pathway)). • A third pathway was described from Fragaria x ananassa (strawberry). In that pathway L-ascorbate is formed from L-galactono-1,4-lactone, as in the first pathway. However, the pathway starts from D-galacturonate, and proceeds via L-galactonate [PMID 13363799, 12524550]. Tracer and feeding studies have also shown conversion of 6-O-methyl-β-D-galacturonate to L-ascorbate. (see L-ascorbate biosynthesis VII (plants, D-galacturonate pathway)). • A fourth pathway suggested that myo-inositol can also be channeled towards the production of L-ascorbate via EC 1.13.99.1, based on the effect of overexpressing the AT4G26260 gene. According to that proposal, D-glucuronate is reduced to L-gulonate, which is converted to L-ascorbate via L-gulono-1,4-lactone [PMID 14976233] (see L-ascorbate biosynthesis VI (plants, myo-inositol pathway)). About This Pathway Back in 1953 Isherwood et al described conversion of 6-O-methyl-β-D-galacturonate to L-ascorbate in Arabidopsis thaliana [PMID 13036892, 13126085]. Radiotracer [PMID 14466265] and biochemical evidence [PMID 13363799] suggested the enzymatic reduction of derivatives of D-galacturonate to L-galactonate by plant extracts. A 1999 study that looked at the biosynthesis of L-ascorbate in Arabidopsis thaliana by incubation with a range of potential biosynthetic precursors, analogs, and inhibitors confirmed that administration of 6-O-methyl-β-D-galacturonate to cultured cells substantially increases their L-ascorbate content [PMID 10517845]. Additional evidence for the existence of this pathway came with the demonstration that overexpression of EC 1.1.1.365, from Fragaria x ananassa (strawberry) in Arabidopsis thaliana plants results in increased levels of L-ascorbate [PMID 12524550]. This pathway utilizes sugars provided by the breakdown of cell walls to form L-ascorbate. The degradation of pectin releases 6-O-methyl-β-D-galacturonate, which is converted into D-galacturonate by methyl esterase. This is supported by the observation that the high L-ascorbate content found in tomato introgression lines IL124 compared with the parental M82 seems to be due to a higher expression of a pectinesterase and two polygalacturonases [PMID 20691085]. This pathway seems to be active mainly during fruit ripening in some species. In tomato, L-ascorbate synthesis in immature green fruit is enhanced only by the supply of L-galactose, whereas in red ripened fruits by feeding with either L-galactose and D-galacturonate [PMID 21984649].
